A pathway in Rattus norvegicus.

How the pathway is wired (the order is not curated; it follows the arrows of the diagram):
1. Nog -| Bmp2
2. Bmp2 -> Bmpr1a
3. Bmp2 -> Bmpr2
4. Smad1 -> Smad1
5. (Tob1, Tob2) -| Smad1
6. Smad6:Smurf1 complex -> Smad6:Smurf1 complex
7. Smad6:Smurf1 complex -> Smurf1
8. Smad6:Smurf1 complex -| Bmpr1a:Smad1:Bmpr1b complex
9. Smurf1 -| Smad1
10. Runx2:Smad1 complex drives transcription or translation of Target genes
11. Smurf1 -| Runx2

Members (12): Runx2, Smad6, Smurf1, Tob1, Smad1, Bmpr1a, Nog, Bmpr2, Smad4, Bmp2, Tob2, Bmpr1b

Pathway name: Bone morphogenic protein signaling and regulation
Organism: Rattus norvegicus. WikiPathways WP1425.
This pathway was inferred from Homo sapiens pathway WP1425.gpml (WP1425_r141002) with a 100.0% conversion rate.
Classified as: Bone morphogenetic proteins signaling pathway

"BMP signals are mediated by type I and II BMP receptors and their downstream molecules Smad1, 5 and 8. Phosphorylated Smad1, 5 and 8 proteins form a complex with Smad4 and then are translocated into the nucleus where they interact with other transcription factors, such as Runx2 in osteoblasts." Chen 2004.

Proteins on this pathway have targeted assays available via the CPTAC Assay Portal.

Diagram labels: Cytoplasm; Nucleus; OSE2 binding sites
References:
- Chen D et al. (2004) Bone morphogenetic proteins. Growth Factors. PMID 15621726